# Glyma.10G048500 targets

Organism: Glycine max
Source: PlantRegMap
Method: promoter motif matches that lie in conserved elements or pass the FunTFBS conservation filter

Targets with a functional binding site (FunTFBS) (48):
Glyma.01G079900, Glyma.01G192100, Glyma.02G300300, Glyma.02G309700, Glyma.03G101700, Glyma.03G232700, Glyma.03G261500, Glyma.04G228300, Glyma.05G112900, Glyma.06G007300, Glyma.06G114800, Glyma.06G136600, Glyma.07G054000, Glyma.07G073500, Glyma.07G126200, Glyma.07G171200, Glyma.08G046500, Glyma.08G124400, Glyma.09G203900, Glyma.10G072700, Glyma.10G283300, Glyma.11G013900, Glyma.11G050000, Glyma.11G080500, Glyma.11G105900,
Glyma.11G130600, Glyma.11G136600, Glyma.11G169700, Glyma.11G218400, Glyma.12G055000, Glyma.12G073300, Glyma.12G190000, Glyma.12G198300, Glyma.12G203100, Glyma.13G035500, Glyma.13G151200, Glyma.13G255100, Glyma.13G262700, Glyma.14G002200, Glyma.17G163400, Glyma.17G183700, Glyma.18G140500, Glyma.19G169700, Glyma.19G169800, Glyma.19G219100, Glyma.19G229700, Glyma.20G026700, Glyma.20G155400

Targets with a motif in a conserved element (39):
Glyma.12G060200, Glyma.20G170000, Glyma.17G102200, Glyma.10G239100, Glyma.17G167900, Glyma.08G308400, Glyma.08G010700, Glyma.06G253200, Glyma.19G014900, Glyma.17G068700, Glyma.15G111400, Glyma.06G186400, Glyma.10G089500, Glyma.08G120400, Glyma.20G092300, Glyma.18G108600, Glyma.16G103800, Glyma.04G157200, Glyma.19G140900, Glyma.13G169400, Glyma.08G010600, Glyma.16G111300, Glyma.20G184700, Glyma.16G068900, Glyma.05G128000,
Glyma.02G256000, Glyma.08G259500, Glyma.08G113000, Glyma.08G248100, Glyma.05G225500, Glyma.07G213000, Glyma.01G230700, Glyma.19G184900, Glyma.20G018000, Glyma.06G125700, Glyma.08G082900, Glyma.04G210400, Glyma.18G067500, Glyma.09G007000
